Pathway: Vitamin B6 metabolism - Camelus bactrianus (Bactrian camel)
KEGG pathway cbai00750
Organism: Camelus bactrianus (Bactrian camel) (Eukaryotes > Animals > Mammals > Artiodactyla)
Derived from the reference map by orthology, which does not show that the pathway is active here.
Class: Metabolism > Metabolism of cofactors and vitamins

## Reactions
- 2-Oxo-3-hydroxy-4-phosphobutanoate <=> O-Phospho-4-hydroxy-L-threonine. O-Phospho-4-hydroxy-L-threonine + 2-Oxoglutarate <=> 2-Oxo-3-hydroxy-4-phosphobutanoate + L-Glutamate (R05085, EC 2.6.1.52). Catalysed by phosphoserine aminotransferase: PSAT1 (105067300).
- Pyridoxine phosphate => Pyridoxal phosphate. Pyridoxine phosphate + Oxygen <=> Hydrogen peroxide + Pyridoxal phosphate (R00278, EC 1.4.3.5). Catalysed by pyridoxamine 5'-phosphate oxidase: PNPO (105073302).
- Pyridoxal => Pyridoxal phosphate. ATP + Pyridoxal <=> ADP + Pyridoxal phosphate (R00174, EC 2.7.1.35). Catalysed by pyridoxine kinase: PDXK (105078062).
- Pyridoxal phosphate => Pyridoxal. Pyridoxal phosphate + H2O <=> Pyridoxal + Orthophosphate (R00173, EC 3.1.3.74). Catalysed by pyridoxal phosphatase: PDXP (105073144); pyridoxal phosphate phosphatase PHOSPHO2: PHOSPHO2 (105081990).
- Pyridoxal => 4-Pyridoxate. Pyridoxal + Oxygen + H2O <=> 4-Pyridoxate + Hydrogen peroxide (R01709, EC 1.2.3.1). Catalysed by aldehyde oxidase: 105082310, 105082311, 105082336.
- Pyridoxine <=> Pyridoxal. Pyridoxine + Oxygen <=> Pyridoxal + Hydrogen peroxide (R01711, EC 1.4.3.5). Catalysed by pyridoxamine 5'-phosphate oxidase: PNPO.
- Pyridoxine => Pyridoxine phosphate. ATP + Pyridoxine <=> ADP + Pyridoxine phosphate (R01909, EC 2.7.1.35). Catalysed by pyridoxine kinase: PDXK.
- Pyridoxine phosphate => Pyridoxine. Pyridoxine + Orthophosphate <=> Pyridoxine phosphate + H2O (R01911, EC 3.1.3.74). Catalysed by pyridoxal phosphatase: PDXP; pyridoxal phosphate phosphatase PHOSPHO2: PHOSPHO2.
- Pyridoxamine phosphate => Pyridoxal phosphate. Pyridoxamine phosphate + H2O + Oxygen <=> Pyridoxal phosphate + Ammonia + Hydrogen peroxide (R00277, EC 1.4.3.5). Catalysed by pyridoxamine 5'-phosphate oxidase: PNPO.
- Pyridoxamine <=> Pyridoxal. Pyridoxamine + H2O + Oxygen <=> Pyridoxal + Ammonia + Hydrogen peroxide (R01710, EC 1.4.3.5). Catalysed by pyridoxamine 5'-phosphate oxidase: PNPO.
- Pyridoxamine => Pyridoxamine phosphate. ATP + Pyridoxamine <=> ADP + Pyridoxamine phosphate (R02493, EC 2.7.1.35). Catalysed by pyridoxine kinase: PDXK.
- Pyridoxamine phosphate => Pyridoxamine. Pyridoxamine + Orthophosphate <=> Pyridoxamine phosphate + H2O (R02494, EC 3.1.3.74). Catalysed by pyridoxal phosphatase: PDXP; pyridoxal phosphate phosphatase PHOSPHO2: PHOSPHO2.
